Organism: Campylobacter gracilis RM3268
Category: Metabolite Pathway / Metabolic
Propagated by homology from SMP0002079

Description:
The assembly of a biotin-carboxyl carrier protein starts with a biotin carboxyl carrier protein monomer interacting with an ATP, and a biotin through a biotin -acetyl-coa-carboxylase ligase resulting in the release of a hydrogen ion, an AMP, a diphosphate and a biotynylated BCCP monomer. The latter compound reacts spontaneously to create a biotinylated BCCP dimer. This compound in turn reacts with a hydrogen carbonate and an ATP driven biotin carboxylase resulting in the release of ADP, a hydrogen Ion , a phosphate and a carboxylated biotinylated BCCP dimer. This complex can be degraded by reacting with water, an acetyl0CoA, and an ATP driven acetyl-CoA carboxyltransferase resulting in the release of a hydrogen ion, a phosphate, an ADP, a malonyl-CoA and a biotynylated BCCP dimer

Reactions among these elements:
1. Adenosine triphosphate + Biotin + Biotin-Carboxyl Carrying Protein => Hydrogen Ion + Adenosine monophosphate + Pyrophosphate + Biotinylated [BCCP monomer]; catalysed by biotin-[acetyl-CoA carboxylase] synthetase
2. Biotinylated [BCCP monomer] => a biotinylated [BCCP dimer]

Proteins:
Acetyl-coenzyme A carboxylase carboxyl transferase subunit alpha; Acetyl-coenzyme A carboxylase carboxyl transferase subunit beta; Biotin carboxylase; Biotin carboxyl carrier protein of acetyl-CoA carboxylase

Genes in the diagram:
CAMGR0001_2608, accA, accD, accC, accB

Compounds and other labels in the diagram:
a biotinylated [BCCP dimer]; Acetyl-CoA; Adenosine diphosphate; Adenosine monophosphate; Adenosine triphosphate; Biotin; Biotin-Carboxyl Carrying Protein; Biotinylated [BCCP monomer]; carboxylated-biotinylated [BCCP dimer]; Hydrogen carbonate; Hydrogen Ion; Malonyl-CoA; Phosphate; Pyrophosphate; Water

Pathway: Biotin-Carboxyl Carrier Protein Assembly (SMP0361583)